Pathway: Fructose and mannose metabolism - Thauera sinica
KEGG pathway thk00051
Organism: Thauera sinica (Prokaryotes > Bacteria > Betaproteobacteria > Thauera)
Projected from a reference pathway through KEGG orthologs, so not all of it need apply to this organism.
Class: Metabolism > Carbohydrate metabolism

## GDP-Man biosynthesis, Fru-6P => GDP-Man (module M01000, complete in this genome)
1. D-Fructose 6-phosphate <=> D-Mannose 6-phosphate. D-Mannose 6-phosphate <=> D-Fructose 6-phosphate (R00772, EC 5.3.1.8). Catalysed by mannose-1-phosphate guanylyltransferase / mannose-6-phosphate isomerase: CCZ27_08655, CCZ27_11685.
2. D-Mannose 6-phosphate <=> D-Mannose 1-phosphate (R01818, EC 5.4.2.8). Catalysed by phosphomannomutase / phosphoglucomutase: CCZ27_13585.
3. D-Mannose 1-phosphate => GDP-mannose. GTP + D-Mannose 1-phosphate <=> Diphosphate + GDP-mannose (R00885, EC 2.7.7.13). Catalysed by mannose-1-phosphate guanylyltransferase / mannose-6-phosphate isomerase: CCZ27_08655, CCZ27_11685.

## GDP-L-Fuc biosynthesis, GDP-Man => GDP-L-Fuc (module M01016, complete in this genome)
1. GDP-mannose => GDP-4-dehydro-6-deoxy-D-mannose. GDP-mannose <=> GDP-4-dehydro-6-deoxy-D-mannose + H2O (R00888, EC 4.2.1.47). Catalysed by GDPmannose 4,6-dehydratase: gmd (CCZ27_11790).
2. GDP-4-dehydro-6-deoxy-D-mannose => GDP-L-fucose. GDP-L-fucose + NADP+ <=> GDP-4-dehydro-6-deoxy-D-mannose + NADPH + H+ (R05692, EC 1.1.1.271). Catalysed by GDP-L-fucose synthase: CCZ27_11785.

## Further reactions
D-Fructose 6-phosphate => D-Fructose 1,6-bisphosphate. ATP + D-Fructose 6-phosphate <=> ADP + D-Fructose 1,6-bisphosphate (R00756, EC 2.7.1.11). Catalysed by ATP-dependent phosphofructokinase / diphosphate-dependent phosphofructokinase: CCZ27_12080.
D-Fructose 1,6-bisphosphate => D-Fructose 6-phosphate. D-Fructose 1,6-bisphosphate + H2O <=> D-Fructose 6-phosphate + Orthophosphate (R00762, EC 3.1.3.11). Catalysed by fructose-1,6-bisphosphatase I / sedoheptulose-1,7-bisphosphatase: CCZ27_13890; fructose-1,6-bisphosphatase I: CCZ27_02415.
D-Fructose 6-phosphate <=> D-Fructose 1,6-bisphosphate. Diphosphate + D-Fructose 6-phosphate <=> Orthophosphate + D-Fructose 1,6-bisphosphate (R00764, EC 2.7.1.90). Catalysed by ATP-dependent phosphofructokinase / diphosphate-dependent phosphofructokinase: CCZ27_12080.
D-Fructose 1,6-bisphosphate <=> D-Glyceraldehyde 3-phosphate. D-Fructose 1,6-bisphosphate <=> Glycerone phosphate + D-Glyceraldehyde 3-phosphate (R01068, EC 4.1.2.13). Catalysed by fructose-bisphosphate aldolase, class II: CCZ27_13860.
D-Glyceraldehyde 3-phosphate <=> Glycerone phosphate (R01015, EC 5.3.1.1). Catalysed by triosephosphate isomerase (TIM): CCZ27_10315.
D-Fructose 1-phosphate <=> Glycerone phosphate + D-Glyceraldehyde (R02568, EC 4.1.2.13). Catalysed by fructose-bisphosphate aldolase, class II: CCZ27_13860.
D-Mannose => D-Mannose 6-phosphate. Protein N(pi)-phospho-L-histidine + D-Mannose <=> Protein histidine + D-Mannose 6-phosphate (R02630, EC 2.7.1.191). Catalysed by mannose PTS system EIIA component: CCZ27_18370.
L-Fuculose 1-phosphate => (S)-Lactaldehyde + Glycerone phosphate. L-Fuculose 1-phosphate <=> Glycerone phosphate + (S)-Lactaldehyde (R02262, EC 4.1.2.17). Catalysed by L-fuculose-phosphate aldolase: CCZ27_14300.

## Modules complete in this genome
GDP-L-Fuc biosynthesis, GDP-Man => GDP-L-Fuc (M01016)
GDP-Man biosynthesis, Fru-6P => GDP-Man (M01000)
